Scf00133.g10028 targets (part 2 of 2)
Utricularia gibba, PlantRegMap

Method: promoter scan with the factor's binding motif, no further support

Genes with the motif in their promoter, continued:
Scf00187.g11911 Scf00187.g11912 Scf00188.g11916 Scf00188.g11919 Scf00188.g11928 Scf00188.g11941 Scf00190.g11964 Scf00190.g11967 Scf00190.g11968 Scf00190.g11971 Scf00190.g11973 Scf00190.g11978 Scf00190.g12000 Scf00190.g12001 Scf00191.g12008 Scf00191.g12011 Scf00191.g12031 Scf00191.g12032 Scf00192.g12041 Scf00192.g12051 Scf00192.g12057 Scf00193.g12072 Scf00193.g12076 Scf00193.g12081 Scf00193.g12094
Scf00194.g12111 Scf00194.g12113 Scf00194.g12117 Scf00194.g12120 Scf00194.g12137 Scf00194.g12141 Scf00196.g12184 Scf00196.g12185 Scf00196.g12188 Scf00196.g12204 Scf00196.g12207 Scf00197.g12216 Scf00197.g12252 Scf00198.g12259 Scf00198.g12267 Scf00198.g12270 Scf00198.g12271 Scf00198.g12274 Scf00198.g12280 Scf00199.g12315 Scf00199.g12317 Scf00199.g12318 Scf00200.g12341 Scf00200.g12349 Scf00200.g12350
Scf00200.g12356 Scf00201.g12361 Scf00201.g12380 Scf00202.g12390 Scf00202.g12391 Scf00203.g12429 Scf00203.g12438 Scf00203.g12441 Scf00204.g12480 Scf00204.g12489 Scf00204.g12490 Scf00205.g12499 Scf00205.g12501 Scf00205.g12505 Scf00205.g12510 Scf00206.g12530 Scf00206.g12533 Scf00206.g12544 Scf00206.g12554 Scf00207.g12559 Scf00207.g12561 Scf00207.g12562 Scf00207.g12572 Scf00207.g12579 Scf00207.g12594
Scf00208.g12598 Scf00208.g12616 Scf00208.g12620 Scf00209.g12621 Scf00209.g12632 Scf00209.g12636 Scf00209.g12637 Scf00210.g12651 Scf00210.g12654 Scf00210.g12665 Scf00210.g12666 Scf00210.g12669 Scf00211.g12683 Scf00211.g12687 Scf00211.g12688 Scf00211.g12709 Scf00211.g12710 Scf00212.g12717 Scf00212.g12722 Scf00212.g12733 Scf00212.g12735 Scf00213.g12761 Scf00213.g12771 Scf00213.g12772 Scf00214.g12787
Scf00214.g12788 Scf00214.g12817 Scf00215.g12821 Scf00215.g12822 Scf00217.g12893 Scf00217.g12894 Scf00217.g12904 Scf00217.g12905 Scf00217.g12914 Scf00218.g12924 Scf00218.g12956 Scf00220.g12992 Scf00221.g12997 Scf00221.g13004 Scf00222.g13033 Scf00222.g13034 Scf00222.g13049 Scf00223.g13059 Scf00223.g13060 Scf00225.g13106 Scf00225.g13115 Scf00225.g13116 Scf00225.g13128 Scf00225.g13129 Scf00225.g13132
Scf00225.g13133 Scf00226.g13144 Scf00226.g13160 Scf00227.g13184 Scf00227.g13185 Scf00228.g13197 Scf00228.g13209 Scf00228.g13221 Scf00230.g13260 Scf00230.g13281 Scf00230.g13284 Scf00231.g13307 Scf00231.g13321 Scf00232.g13339 Scf00232.g13348 Scf00233.g13357 Scf00234.g13383 Scf00234.g13384 Scf00234.g13401 Scf00235.g13423 Scf00236.g13448 Scf00236.g13463 Scf00237.g13484 Scf00237.g13491 Scf00238.g13502
Scf00238.g13506 Scf00238.g13519 Scf00238.g13520 Scf00239.g13523 Scf00239.g13536 Scf00240.g13543 Scf00240.g13544 Scf00241.g13555 Scf00242.g13593 Scf00243.g13608 Scf00243.g13613 Scf00243.g13617 Scf00244.g13625 Scf00244.g13630 Scf00244.g13632 Scf00244.g13636 Scf00244.g13637 Scf00244.g13641 Scf00244.g13648 Scf00246.g13693 Scf00249.g13762 Scf00250.g13788 Scf00250.g13789 Scf00251.g13810 Scf00252.g13835
Scf00253.g13846 Scf00253.g13848 Scf00253.g13859 Scf00254.g13882 Scf00255.g13906 Scf00255.g13907 Scf00260.g14012 Scf00260.g14037 Scf00262.g14074 Scf00262.g14075 Scf00262.g14086 Scf00262.g14090 Scf00264.g14119 Scf00265.g14137 Scf00267.g14188 Scf00268.g14218 Scf00268.g14221 Scf00268.g14224 Scf00268.g14229 Scf00268.g14232 Scf00268.g14233 Scf00268.g14242 Scf00269.g14260 Scf00272.g14339 Scf00273.g14351
Scf00273.g14352 Scf00274.g14372 Scf00275.g14405 Scf00276.g14412 Scf00276.g14421 Scf00276.g14433 Scf00277.g14463 Scf00277.g14466 Scf00277.g14468 Scf00277.g14470 Scf00278.g14480 Scf00280.g14520 Scf00280.g14530 Scf00281.g14574 Scf00282.g14585 Scf00282.g14587 Scf00282.g14600 Scf00284.g14632 Scf00284.g14640 Scf00284.g14645 Scf00285.g14662 Scf00285.g14663 Scf00285.g14664 Scf00286.g14671 Scf00286.g14676
Scf00287.g14702 Scf00287.g14706 Scf00288.g14720 Scf00288.g14730 Scf00289.g14749 Scf00289.g14750 Scf00290.g14758 Scf00290.g14759 Scf00290.g14760 Scf00290.g14766 Scf00290.g14767 Scf00290.g14780 Scf00290.g14781 Scf00292.g14808 Scf00293.g14817 Scf00293.g14838 Scf00293.g14839 Scf00295.g14871 Scf00295.g14890 Scf00295.g14895 Scf00295.g14902 Scf00298.g14976 Scf00300.g14986 Scf00300.g14989 Scf00300.g14990
Scf00300.g14993 Scf00300.g15007 Scf00301.g15016 Scf00301.g15018 Scf00301.g15026 Scf00301.g15027 Scf00301.g15040 Scf00301.g15041 Scf00303.g15063 Scf00303.g15077 Scf00303.g15082 Scf00303.g15083 Scf00304.g15085 Scf00305.g15115 Scf00305.g15116 Scf00306.g15128 Scf00306.g15157 Scf00307.g15164 Scf00308.g15189 Scf00313.g15249 Scf00313.g15256 Scf00313.g15259 Scf00313.g15266 Scf00314.g15277 Scf00314.g15286
Scf00314.g15298 Scf00315.g15308 Scf00315.g15313 Scf00315.g15314 Scf00315.g15322 Scf00318.g15360 Scf00318.g15362 Scf00318.g15365 Scf00320.g15407 Scf00321.g15415 Scf00321.g15421 Scf00321.g15422 Scf00324.g15482 Scf00325.g15506 Scf00326.g15535 Scf00326.g15541 Scf00327.g15552 Scf00327.g15560 Scf00328.g15565 Scf00329.g15582 Scf00329.g15586 Scf00329.g15596 Scf00330.g15613 Scf00330.g15618 Scf00331.g15638
Scf00331.g15644 Scf00332.g15656 Scf00334.g15688 Scf00336.g15741 Scf00337.g15755 Scf00338.g15776 Scf00338.g15778 Scf00340.g15807 Scf00340.g15827 Scf00340.g15828 Scf00341.g15850 Scf00341.g15859 Scf00342.g15874 Scf00343.g15880 Scf00343.g15881 Scf00343.g15894 Scf00343.g15895 Scf00343.g15899 Scf00344.g15903 Scf00345.g15919 Scf00345.g15922 Scf00345.g15926 Scf00345.g15927 Scf00345.g15931 Scf00346.g15934
Scf00346.g15947 Scf00346.g15954 Scf00346.g15955 Scf00346.g15956 Scf00349.g15996 Scf00349.g16002 Scf00350.g16044 Scf00351.g16063 Scf00352.g16089 Scf00353.g16114 Scf00354.g16119 Scf00354.g16130 Scf00356.g16173 Scf00358.g16192 Scf00358.g16198 Scf00358.g16205 Scf00358.g16207 Scf00358.g16209 Scf00358.g16214 Scf00359.g16227 Scf00359.g16234 Scf00360.g16239 Scf00360.g16251 Scf00360.g16254 Scf00360.g16255
Scf00362.g16291 Scf00362.g16295 Scf00362.g16297 Scf00363.g16302 Scf00363.g16303 Scf00363.g16306 Scf00364.g16330 Scf00365.g16343 Scf00366.g16353 Scf00366.g16354 Scf00366.g16356 Scf00367.g16360 Scf00367.g16369 Scf00367.g16371 Scf00368.g16393 Scf00368.g16395 Scf00370.g16417 Scf00370.g16426 Scf00371.g16436 Scf00371.g16437 Scf00371.g16444 Scf00373.g16481 Scf00373.g16497 Scf00374.g16509 Scf00376.g16535
Scf00377.g16566 Scf00377.g16568 Scf00378.g16597 Scf00380.g16622 Scf00380.g16623 Scf00380.g16634 Scf00382.g16663 Scf00382.g16678 Scf00383.g16686 Scf00384.g16713 Scf00384.g16715 Scf00384.g16717 Scf00387.g16748 Scf00387.g16756 Scf00387.g16760 Scf00388.g16773 Scf00388.g16781 Scf00389.g16785 Scf00390.g16805 Scf00390.g16806 Scf00390.g16821 Scf00390.g16824 Scf00392.g16847 Scf00393.g16876 Scf00398.g16963
Scf00399.g16982 Scf00399.g16983 Scf00399.g16989 Scf00399.g16990 Scf00399.g16993 Scf00400.g17001 Scf00401.g17028 Scf00401.g17035 Scf00404.g17085 Scf00404.g17086 Scf00408.g17152 Scf00410.g17191 Scf00410.g17192 Scf00411.g17212 Scf00411.g17217 Scf00412.g17227 Scf00415.g17265 Scf00416.g17285 Scf00416.g17286 Scf00416.g17288 Scf00416.g17289 Scf00416.g17297 Scf00417.g17329 Scf00419.g17366 Scf00422.g17399
Scf00422.g17401 Scf00422.g17405 Scf00423.g17421 Scf00423.g17422 Scf00425.g17437 Scf00425.g17455 Scf00428.g17486 Scf00428.g17489 Scf00428.g17492 Scf00432.g17562 Scf00432.g17564 Scf00432.g17572 Scf00432.g17574 Scf00432.g17581 Scf00435.g17631 Scf00435.g17634 Scf00435.g17636 Scf00436.g17649 Scf00437.g17663 Scf00437.g17664 Scf00438.g17673 Scf00439.g17702 Scf00439.g17710 Scf00440.g17718 Scf00440.g17719
Scf00441.g17731 Scf00441.g17738 Scf00442.g17755 Scf00443.g17772 Scf00444.g17800 Scf00446.g17829 Scf00446.g17830 Scf00448.g17848 Scf00448.g17861 Scf00449.g17864 Scf00449.g17867 Scf00449.g17874 Scf00449.g17875 Scf00449.g17877 Scf00449.g17881 Scf00452.g17908 Scf00452.g17921 Scf00453.g17927 Scf00453.g17933 Scf00453.g17940 Scf00454.g17960 Scf00455.g17963 Scf00455.g17970 Scf00455.g17978 Scf00456.g17988
Scf00456.g17996 Scf00457.g18005 Scf00458.g18023 Scf00461.g18070 Scf00464.g18098 Scf00464.g18099 Scf00465.g18120 Scf00466.g18129 Scf00466.g18130 Scf00466.g18131 Scf00466.g18136 Scf00468.g18174 Scf00469.g18182 Scf00469.g18189 Scf00469.g18194 Scf00469.g18196 Scf00472.g18227 Scf00472.g18235 Scf00475.g18281 Scf00480.g18332 Scf00480.g18344 Scf00480.g18348 Scf00481.g18358 Scf00481.g18360 Scf00481.g18364
Scf00481.g18365 Scf00482.g18376 Scf00482.g18377 Scf00483.g18395 Scf00483.g18397 Scf00483.g18398 Scf00487.g18475 Scf00487.g18477 Scf00487.g18478 Scf00487.g18485 Scf00488.g18514 Scf00489.g18534 Scf00490.g18551 Scf00493.g18567 Scf00493.g18569 Scf00493.g18570 Scf00494.g18585 Scf00495.g18605 Scf00495.g18606 Scf00495.g18609 Scf00495.g18612 Scf00498.g18645 Scf00500.g18677 Scf00500.g18678 Scf00500.g18681
Scf00501.g18695 Scf00503.g18702 Scf00506.g18761 Scf00508.g18783 Scf00508.g18785 Scf00509.g18798 Scf00509.g18799 Scf00510.g18806 Scf00511.g18831 Scf00511.g18832 Scf00512.g18845 Scf00513.g18862 Scf00513.g18870 Scf00514.g18877 Scf00514.g18888 Scf00516.g18907 Scf00517.g18926 Scf00518.g18932 Scf00518.g18933 Scf00520.g18958 Scf00520.g18962 Scf00523.g18997 Scf00523.g18998 Scf00523.g18999 Scf00527.g19035
Scf00528.g19046 Scf00528.g19050 Scf00529.g19059 Scf00530.g19064 Scf00530.g19076 Scf00532.g19101 Scf00533.g19109 Scf00533.g19111 Scf00533.g19112 Scf00533.g19117 Scf00536.g19158 Scf00540.g19200 Scf00540.g19203 Scf00540.g19204 Scf00540.g19206 Scf00540.g19208 Scf00540.g19217 Scf00541.g19232 Scf00541.g19234 Scf00541.g19236 Scf00541.g19242 Scf00543.g19251 Scf00543.g19258 Scf00543.g19265 Scf00543.g19266
Scf00544.g19278 Scf00545.g19295 Scf00545.g19296 Scf00545.g19298 Scf00545.g19299 Scf00550.g19347 Scf00552.g19360 Scf00555.g19403 Scf00556.g19416 Scf00558.g19435 Scf00559.g19447 Scf00559.g19453 Scf00560.g19460 Scf00563.g19487 Scf00564.g19512 Scf00564.g19515 Scf00567.g19543 Scf00567.g19544 Scf00568.g19553 Scf00568.g19560 Scf00568.g19563 Scf00568.g19564 Scf00569.g19569 Scf00569.g19577 Scf00570.g19586
Scf00570.g19589 Scf00571.g19602 Scf00571.g19612 Scf00571.g19614 Scf00572.g19619 Scf00572.g19620 Scf00572.g19621 Scf00573.g19639 Scf00574.g19645 Scf00574.g19648 Scf00575.g19657 Scf00575.g19661 Scf00575.g19666 Scf00575.g19667 Scf00576.g19681 Scf00576.g19682 Scf00577.g19683 Scf00577.g19695 Scf00578.g19709 Scf00578.g19710 Scf00583.g19750 Scf00583.g19751 Scf00583.g19754 Scf00583.g19757 Scf00584.g19768
Scf00585.g19776 Scf00588.g19819 Scf00592.g19862 Scf00592.g19868 Scf00596.g19899 Scf00601.g19961 Scf00606.g20023 Scf00606.g20024 Scf00607.g20028 Scf00608.g20038 Scf00608.g20043 Scf00608.g20044 Scf00609.g20050 Scf00609.g20054 Scf00609.g20055 Scf00611.g20076 Scf00613.g20089 Scf00613.g20090 Scf00616.g20107 Scf00618.g20127 Scf00618.g20130 Scf00619.g20133 Scf00619.g20134 Scf00620.g20145 Scf00623.g20176
Scf00625.g20191 Scf00625.g20192 Scf00626.g20201 Scf00629.g20236 Scf00629.g20237 Scf00629.g20242 Scf00629.g20250 Scf00630.g20253 Scf00630.g20255 Scf00633.g20282 Scf00633.g20283 Scf00633.g20284 Scf00634.g20297 Scf00639.g20336 Scf00640.g20351 Scf00642.g20372 Scf00642.g20373 Scf00643.g20392 Scf00643.g20394 Scf00643.g20396 Scf00643.g20398 Scf00646.g20416 Scf00647.g20422 Scf00647.g20423 Scf00648.g20437
Scf00651.g20470 Scf00651.g20473 Scf00655.g20510 Scf00655.g20511 Scf00655.g20515 Scf00655.g20516 Scf00655.g20518 Scf00655.g20522 Scf00660.g20565 Scf00660.g20566 Scf00661.g20570 Scf00661.g20571 Scf00661.g20572 Scf00661.g20576 Scf00661.g20577 Scf00661.g20579 Scf00662.g20589 Scf00663.g20601 Scf00665.g20618 Scf00665.g20620 Scf00668.g20651 Scf00668.g20652 Scf00669.g20663 Scf00669.g20668 Scf00671.g20691
Scf00674.g20708 Scf00674.g20709 Scf00674.g20710 Scf00686.g20790 Scf00687.g20808 Scf00689.g20818 Scf00689.g20826 Scf00690.g20837 Scf00693.g20861 Scf00695.g20884 Scf00696.g20902 Scf00698.g20917 Scf00698.g20920 Scf00699.g20934 Scf00701.g20950 Scf00703.g20974 Scf00706.g21003 Scf00708.g21016 Scf00708.g21018 Scf00709.g21027 Scf00710.g21032 Scf00713.g21059 Scf00714.g21065 Scf00715.g21074 Scf00715.g21079
Scf00717.g21099 Scf00721.g21137 Scf00721.g21138 Scf00723.g21156 Scf00723.g21160 Scf00724.g21164 Scf00735.g21272 Scf00736.g21292 Scf00745.g21374 Scf00747.g21387 Scf00755.g21460 Scf00761.g21509 Scf00762.g21521 Scf00763.g21527 Scf00764.g21540 Scf00764.g21541 Scf00767.g21574 Scf00769.g21590 Scf00772.g21618 Scf00772.g21623 Scf00772.g21624 Scf00775.g21640 Scf00776.g21655 Scf00776.g21656 Scf00777.g21663
Scf00779.g21678 Scf00780.g21686 Scf00780.g21687 Scf00781.g21695 Scf00782.g21709 Scf00782.g21710 Scf00782.g21714 Scf00786.g21749 Scf00786.g21751 Scf00789.g21776 Scf00789.g21777 Scf00789.g21778 Scf00791.g21797 Scf00795.g21826 Scf00795.g21829 Scf00798.g21843 Scf00800.g21871 Scf00801.g21880 Scf00802.g21892 Scf00804.g21907 Scf00805.g21913 Scf00810.g21946 Scf00812.g21953 Scf00812.g21957 Scf00814.g21978
Scf00818.g22011 Scf00823.g22030 Scf00825.g22050 Scf00826.g22056 Scf00826.g22057 Scf00828.g22070 Scf00828.g22077 Scf00840.g22155 Scf00843.g22186 Scf00844.g22197 Scf00845.g22200 Scf00845.g22208 Scf00846.g22211 Scf00846.g22212 Scf00850.g22245 Scf00851.g22252 Scf00853.g22276 Scf00856.g22288 Scf00858.g22295 Scf00858.g22298 Scf00860.g22308 Scf00860.g22309 Scf00860.g22310 Scf00862.g22321 Scf00867.g22360
Scf00872.g22391 Scf00875.g22416 Scf00876.g22420 Scf00879.g22440 Scf00880.g22451 Scf00882.g22463 Scf00882.g22464 Scf00887.g22496 Scf00888.g22506 Scf00888.g22507 Scf00891.g22526 Scf00891.g22531 Scf00891.g22532 Scf00895.g22564 Scf00896.g22567 Scf00897.g22575 Scf00897.g22581 Scf00902.g22612 Scf00906.g22627 Scf00906.g22628 Scf00906.g22633 Scf00907.g22637 Scf00907.g22639 Scf00911.g22665 Scf00911.g22667
Scf00912.g22671 Scf00913.g22677 Scf00915.g22701 Scf00916.g22706 Scf00916.g22707 Scf00920.g22733 Scf00923.g22747 Scf00923.g22749 Scf00926.g22762 Scf00928.g22777 Scf00936.g22818 Scf00943.g22859 Scf00945.g22869 Scf00945.g22870 Scf00947.g22885 Scf00947.g22886 Scf00948.g22888 Scf00953.g22924 Scf00954.g22932 Scf00955.g22939 Scf00959.g22967 Scf00960.g22981 Scf00965.g23008 Scf00965.g23010 Scf00967.g23018
Scf01004.g23213 Scf01005.g23216 Scf01005.g23217 Scf01009.g23230 Scf01009.g23231 Scf01011.g23243 Scf01015.g23266 Scf01016.g23270 Scf01018.g23280 Scf01019.g23291 Scf01021.g23299 Scf01024.g23318 Scf01027.g23341 Scf01027.g23347 Scf01030.g23360 Scf01034.g23380 Scf01035.g23390 Scf01037.g23397 Scf01039.g23412 Scf01040.g23415 Scf01041.g23419 Scf01041.g23422 Scf01048.g23453 Scf01050.g23463 Scf01059.g23503
Scf01066.g23559 Scf01067.g23560 Scf01067.g23561 Scf01072.g23580 Scf01077.g23609 Scf01083.g23633 Scf01085.g23646 Scf01085.g23647 Scf01087.g23659 Scf01088.g23666 Scf01096.g23698 Scf01097.g23699 Scf01102.g23725 Scf01112.g23767 Scf01116.g23785 Scf01118.g23798 Scf01120.g23808 Scf01120.g23809 Scf01127.g23836 Scf01127.g23838 Scf01134.g23864 Scf01137.g23884 Scf01141.g23910 Scf01141.g23911 Scf01147.g23932
Scf01148.g23934 Scf01148.g23935 Scf01149.g23939 Scf01150.g23952 Scf01154.g23971 Scf01155.g23978 Scf01157.g23986 Scf01157.g23987 Scf01173.g24046 Scf01175.g24048 Scf01181.g24067 Scf01182.g24071 Scf01185.g24078 Scf01185.g24079 Scf01189.g24096 Scf01194.g24116 Scf01196.g24124 Scf01196.g24126 Scf01198.g24133 Scf01208.g24170 Scf01210.g24180 Scf01212.g24187 Scf01218.g24202 Scf01227.g24233 Scf01231.g24243
Scf01232.g24249 Scf01236.g24260 Scf01237.g24267 Scf01256.g24320 Scf01269.g24362 Scf01275.g24378 Scf01279.g24391 Scf01282.g24404 Scf01283.g24406 Scf01294.g24424 Scf01303.g24447 Scf01304.g24452 Scf01309.g24471 Scf01310.g24473 Scf01310.g24476 Scf01310.g24477 Scf01323.g24512 Scf01323.g24513 Scf01325.g24519 Scf01325.g24520 Scf01330.g24537 Scf01343.g24573 Scf01344.g24578 Scf01347.g24579 Scf01347.g24580
Scf01349.g24588 Scf01349.g24590 Scf01352.g24594 Scf01356.g24605 Scf01356.g24606 Scf01362.g24619 Scf01378.g24654 Scf01383.g24664 Scf01383.g24665 Scf01385.g24669 Scf01395.g24696 Scf01396.g24703 Scf01401.g24721 Scf01402.g24723 Scf01402.g24725 Scf01409.g24740 Scf01411.g24743 Scf01415.g24758 Scf01421.g24774 Scf01422.g24778 Scf01431.g24797 Scf01435.g24812 Scf01437.g24814 Scf01458.g24851 Scf01458.g24852
Scf01465.g24879 Scf01472.g24889 Scf01475.g24894 Scf01478.g24901 Scf01482.g24904 Scf01490.g24919 Scf01490.g24920 Scf01493.g24928 Scf01498.g24938 Scf01500.g24944 Scf01503.g24950 Scf01504.g24952 Scf01504.g24953 Scf01507.g24960 Scf01508.g24963 Scf01508.g24964 Scf01508.g24965 Scf01513.g24976 Scf01513.g24977 Scf01515.g24980 Scf01515.g24982 Scf01518.g24985 Scf01518.g24986 Scf01519.g24988 Scf01519.g24989
Scf01520.g24993 Scf01531.g25008 Scf01532.g25010 Scf01551.g25043 Scf01564.g25063 Scf01568.g25072 Scf01577.g25083 Scf01585.g25092 Scf01591.g25099 Scf01593.g25100 Scf01596.g25106 Scf01596.g25107 Scf01606.g25119 Scf01624.g25146 Scf01624.g25147 Scf01625.g25148 Scf01647.g25175 Scf01647.g25176 Scf01657.g25187 Scf01661.g25194 Scf01667.g25207 Scf01675.g25220 Scf01707.g25262 Scf01707.g25263 Scf01713.g25265
Scf01713.g25266 Scf01720.g25274 Scf01722.g25276 Scf01722.g25277 Scf01726.g25279 Scf01726.g25280 Scf01729.g25283 Scf01744.g25299 Scf01744.g25301 Scf01746.g25304 Scf01758.g25312 Scf01770.g25334 Scf01804.g25366 Scf01808.g25370 Scf01814.g25380 Scf01815.g25382 Scf01816.g25383 Scf01820.g25390 Scf01835.g25410 Scf01855.g25423 Scf01870.g25437 Scf01884.g25451 Scf01895.g25465 Scf01895.g25466 Scf01901.g25472
Scf01915.g25481 Scf01921.g25485 Scf01936.g25501 Scf01961.g25530 Scf01973.g25536 Scf01973.g25537 Scf01977.g25539 Scf01994.g25554 Scf02006.g25564 Scf02014.g25567 Scf02020.g25573 Scf02022.g25575 Scf02034.g25584 Scf02043.g25593 Scf02055.g25597 Scf02065.g25610 Scf02065.g25611 Scf02068.g25614 Scf02076.g25623 Scf02076.g25624 Scf02084.g25629 Scf02086.g25631 Scf02126.g25667 Scf02126.g25668 Scf02151.g25686
Scf02151.g25687 Scf02215.g25716 Scf02223.g25723 Scf02247.g25737 Scf02260.g25742 Scf02286.g25760 Scf02292.g25765 Scf02309.g25778 Scf02345.g25793 Scf02353.g25798 Scf02357.g25803 Scf02369.g25810 Scf02387.g25827 Scf02389.g25828 Scf02396.g25831 Scf02405.g25837 Scf02454.g25855 Scf02530.g25903 Scf02605.g25934 Scf02615.g25942 Scf02648.g25958 Scf02661.g25964 Scf02747.g25997 Scf02752.g25999 Scf02760.g26000
Scf02838.g26026 Scf02852.g26036 Scf02859.g26041 Scf02863.g26043 Scf02863.g26044 Scf02867.g26046 Scf02867.g26047 Scf02872.g26049 Scf02898.g26053 Scf03021.g26090 Scf03060.g26112 Scf03178.g26149 Scf03214.g26170 Scf03219.g26171 Scf03314.g26191 Scf03336.g26195 Scf03357.g26203 Scf03485.g26230 Scf03677.g26269 Scf03680.g26270 Scf03700.g26274 Scf03821.g26299 Scf03858.g26309 Scf03858.g26310 Scf03866.g26314
Scf03921.g26326 Scf03976.g26346 Scf04013.g26353 Scf04111.g26368 Scf04111.g26370 Scf04155.g26382 Scf04192.g26392 Scf04268.g26416 Scf04268.g26417 Scf04344.g26433 Scf04362.g26438 Scf04379.g26447 Scf04397.g26455 Scf04452.g26463 Scf04503.g26476 Scf04581.g26506 Scf04780.g26558
